One subsystem of EMBL GEMs Sphaerochaeta globosa str Buddy, a genome-scale metabolic model of Sphaerochaeta globosa str Buddy: 3 reactions.
The model file names no subsystems; reactions are grouped by the subsystem or pathway that their identifiers have in BiGG, VMH, KEGG or MetaCyc, so a group may be only a fragment of its pathway.

- Dihydroneopterin → Glycolaldehyde + 2 Amino 4 hydroxy 6 hydroxymethyl 7 8 dihydropteridine in the cytosol. Dihydroneopterin aldolase, no gene assigned.
- 4-Aminobenzoate + 2 Amino 4 hydroxy 6 hydroxymethyl 7 8 dihydropteridine → Dihydropteroate + H2O in the cytosol. Dihydropteroate synthase, no gene assigned.
- Chorismate + Ammonium → 4-amino-4-deoxychorismate + H2O in the cytosol. PABB (EC 2.6.1.85), no gene assigned.

Subsystem: Folate biosynthesis